Organism: Gossypium arboreum
Source: PlantGSEA

Genes (13):
- Cotton_A_01489
- Cotton_A_06109
- Cotton_A_07638
- Cotton_A_10179
- Cotton_A_13089
- Cotton_A_13754
- Cotton_A_23009
- Cotton_A_23050
- Cotton_A_23917
- Cotton_A_23934
- Cotton_A_31266
- Cotton_A_34452
- Cotton_A_37575

Set: PANTOTHENATE_AND_COA_BIOSYNTHESIS
ko00770 Pantothenate and CoA biosynthesis
